# RNA biosynthesis > DNA-dependent RNA polymerase (Pol) complexes > Pol I-V shared regulatory components > subunit 8

Organism: Sorghum bicolor
Source: MapMan bin assignment (PLAZA 5.0)

Genes assigned to this bin (3):
- LOC8060881 (DNA-directed RNA polymerases II, IV and V subunit 8B)
- LOC8065134 (DNA-directed RNA polymerases II and V subunit 8A)
- LOC8080154 (DNA-directed RNA polymerases II, IV and V subunit 8B)

Identifier: 15.1.6.6
Parent bin: RNA biosynthesis > DNA-dependent RNA polymerase (Pol) complexes > Pol I-V shared regulatory components
